anandamide biosynthesis II in Schizocladia ischiensis
Subsystem of phaeogem Schizocladia ischiensis, a genome-scale metabolic model of Schizocladia ischiensis. It holds 3 reactions and 13 genes.

reaction | equation | compartment | EC | gene rule | PMID
RXN-20514 | a 1-arachidonoyl-2-acyl-sn-glycerol 3-phosphate + H2O → a 1-arachidonoyl-2-acyl-sn-glycerol + phosphate | cytosol | - | (S_ischiensis_contig46_13427_1) or (S_ischiensis_contig7_18284_1) or (S_ischiensis_contig46_13426_1) or (S_ischiensis_contig46_13424_1) or (S_ischiensis_contig70_18422_1) or (S_ischiensis_contig12_2728_1) or (S_ischiensis_contig38_11645_1) | -
diacylglycerol cholinephosphotransferase | a 1-arachidonoyl-2-acyl-sn-glycerol + CDP-choline → a 1-arachidonoyl-2-acyl-sn-glycero-3-phosphocholine + CMP + H+ | cytosol | - | (S_ischiensis_contig46_13395_1) or (S_ischiensis_contig2_5423_1 and S_ischiensis_contig2_5422_1) or (S_ischiensis_contig65_17321_1 and S_ischiensis_contig2_5796_1) or (S_ischiensis_contig65_17321_1) or (S_ischiensis_contig2_5796_1) | -
RXN-20553 | an N-(arachidonoyl)ethanolamine plasmalogen + H2O → a 2-acyl-1-Z-alk-1-enyl-sn-glycerol 3-phosphoate + anandamide + H+ | cytosol | - | S_ischiensis_contig19_5039_1 | -